MapMan bin: Lipid metabolism > glycerolipid metabolism > phosphatidate biosynthesis > endoplasmic reticulum phosphatidate biosynthesis > glycerol-3-phosphate acyltransferase (GPAT4-8)
Species: Oryza sativa Japonica Group
Database: MapMan bin assignment (MapMan store resource 541)
Identifier: 5.2.1.2.2
Parent bin: Lipid metabolism > glycerolipid metabolism > phosphatidate biosynthesis > endoplasmic reticulum phosphatidate biosynthesis

Genes assigned to this bin (5):
- LOC4324826 (glycerol-3-phosphate 2-O-acyltransferase 6)
- LOC4328061 (glycerol-3-phosphate 2-O-acyltransferase 6)
- LOC4334026 (glycerol-3-phosphate acyltransferase RAM2)
- LOC4338951 (glycerol-3-phosphate 2-O-acyltransferase 6)
- LOC4348614 (glycerol-3-phosphate acyltransferase RAM2)
